Phospholipid metabolism in Kribbella rubisoli

Class: Lipid metabolism. Proteins placed by automatic annotation (unreviewed entries).

Other members. Genes: EV645_8261 (A0A4Q7VXL4), EV645_5192 (A0A4Q7WNV7)
